One subsystem of EMBL GEMs Marinomonas spartinae CECT 8886, a genome-scale metabolic model of Marinomonas spartinae CECT 8886: 39 reactions and 10 genes.
The model file names no subsystems; reactions are grouped by the subsystem or pathway that their identifiers have in BiGG, VMH, KEGG or MetaCyc, so a group may be only a fragment of its pathway.

reaction | equation | compartment | EC | gene rule | PMID
Ketogluconate transport via diffusion  extracellular to periplasm | 2-Dehydro-D-gluconate [extracellular space] <-> 2-Dehydro-D-gluconate [periplasm] | several | - | - | -
3,4DHBZt2 | 3,4-Dihydroxybenzoate [extracellular space] <-> 3,4-Dihydroxybenzoate [periplasm] | several | - | - | -
4-hydroxybenzaldehyde transport via diffusion (extracellular to periplasm) | 4-Hydroxybenzaldehyde [extracellular space] <-> 4-Hydroxybenzaldehyde [periplasm] | several | - | WP_067016885.1 or WP_067017538.1 | -
4-Hydroxybenzoate transport (extracellular) | 4-Hydroxybenzoate [extracellular space] <-> 4-Hydroxybenzoate [periplasm] | several | - | WP_067016885.1 or WP_067017538.1 | -
Adenosine transport via diffusion (extracellular to periplasm) | Adenosine [extracellular space] <-> Adenosine [periplasm] | several | - | WP_067014667.1 | -
Arsenate transporter (extracellular to periplasm) | Arsenate [extracellular space] <-> Arsenate [periplasm] | several | - | WP_067016885.1 or WP_067017538.1 | -
Benzyl alcohol transport via diffusion (extraorganism to periplasm) | Benzyl alcohol [periplasm] <-> Benzyl alcohol [extracellular space] | several | - | WP_067016885.1 or WP_067017538.1 | -
Catechol transport via diffusion  extracellular to periplasm | Catechol [extracellular space] <-> Catechol [periplasm] | several | - | - | -
Chloramphenicol transport via TolC system | Chloramphenicol [periplasm] + H+ [periplasm] -> H+ [cytosol] + Chloramphenicol [extracellular space] | several | - | (WP_067011488.1 and WP_067013323.1 and WP_067013325.1) or (WP_067013323.1 and WP_067013325.1 and WP_067016152.1) | -
Conyferyl alcohol transport via diffusion  extracellular to periplasm | Coniferol [extracellular space] <-> Coniferol [periplasm] | several | - | - | -
Deoxyadenosine transport via diffusion (extracellular to periplasm) | Deoxyadenosine [extracellular space] <-> Deoxyadenosine [periplasm] | several | - | WP_067014667.1 | -
Deoxycytidine transport via diffusion (extracellular to periplasm) | Deoxycytidine [extracellular space] <-> Deoxycytidine [periplasm] | several | - | WP_067014667.1 | -
Fatty acid (dodecanoate) transport via facilitated irreversible diffusion (extracellular to periplasm) | Dodecanoate (n-C12:0) [extracellular space] -> Dodecanoate (n-C12:0) [periplasm] | several | - | WP_067017143.1 | -
Doxorubicin transport via TolC system | Doxorubicin [periplasm] + H+ [periplasm] -> H+ [cytosol] + Doxorubicin [extracellular space] | several | - | (WP_067011488.1 and WP_067013323.1 and WP_067013325.1) or (WP_067013323.1 and WP_067013325.1 and WP_067016152.1) | -
Deoxyuridine transport via diffusion (extracellular to periplasm) | Deoxyuridine [extracellular space] <-> Deoxyuridine [periplasm] | several | - | WP_067014667.1 | -
Ferric-dicitrate transport via ton system (extracellular) | Fe(III)dicitrate [extracellular space] + H+ [periplasm] -> H+ [cytosol] + Fe(III)dicitrate [periplasm] | several | - | - | -
Fe-enterobactin transport via ton system (extracellular) | Fe-enterobactin [extracellular space] + H+ [periplasm] -> H+ [cytosol] + Fe-enterobactin [periplasm] | several | - | - | -
Ferrioxamine G fe transport via ton system extermal | H+ [periplasm] + Ferrioxamine-G-fe [extracellular space] -> H+ [cytosol] + Ferrioxamine-G-fe [periplasm] | several | - | - | -
Fusidic acid transport via TolC system | Fusidic acid [periplasm] + H+ [periplasm] -> H+ [cytosol] + Fusidic acid [extracellular space] | several | - | (WP_067011488.1 and WP_067013323.1 and WP_067013325.1) or (WP_067013323.1 and WP_067013325.1 and WP_067016152.1) | -
Guanine transport via diffusion (extracellular to periplasm) | Guanine [extracellular space] <-> Guanine [periplasm] | several | - | WP_067014667.1 or WP_067016885.1 or WP_067017538.1 | -
Hexadecanoate transport via facilitated irreversible diffusion (extracellular to periplasm) | Hexadecanoate (n-C16:0) [extracellular space] -> Hexadecanoate (n-C16:0) [periplasm] | several | - | WP_067017143.1 | -
Hexadecenoate transport via facilitated irreversible diffusion (extracellular to periplasm) | Hexadecenoate (n-C16:1) [extracellular space] -> Hexadecenoate (n-C16:1) [periplasm] | several | - | WP_067017143.1 | -
4-hydroxyphenylacetate transport via diffusion (extracellular to periplasm) | 4-Hydroxyphenylacetate [extracellular space] <-> 4-Hydroxyphenylacetate [periplasm] | several | - | WP_067011700.1 or WP_067013154.1 | -
Inosine transport via diffusion (extracellular to periplasm) | Inosine [extracellular space] <-> Inosine [periplasm] | several | - | WP_067014667.1 | -
KDO(2)-lipid IV A transport via vector (periplasm to extracellular) | KDO(2)-lipid IV(A) [periplasm] -> KDO(2)-lipid IV(A) [extracellular space] | several | - | - | -
Minocycline transport via TolC system | H+ [periplasm] + Minocycline [periplasm] -> H+ [cytosol] + Minocycline [extracellular space] | several | - | (WP_067011488.1 and WP_067013323.1 and WP_067013325.1) or (WP_067013323.1 and WP_067013325.1 and WP_067016152.1) | -
Octadecanoate transport via facilitated irreversible diffusion (extracellular to periplasm) | Octadecanoate (n-C18:0) [extracellular space] -> Octadecanoate (n-C18:0) [periplasm] | several | - | WP_067017143.1 | -
Octadecenoate (n-C18:1) transport via facilitated irreversible diffusion (extracellular to periplasm) | Octadecenoate (n-C18:1) [extracellular space] -> Octadecenoate (n-C18:1) [periplasm] | several | - | WP_067017143.1 | -
Oxalate:Formate antiporter (extracellular to periplasm) | Oxalate [extracellular space] <-> Oxalate [periplasm] | several | - | WP_067016885.1 or WP_067017538.1 | -
Salmochelin S4 Fe III transport via ton system extracellular | H+ [periplasm] + Salmochelin-S4-Fe-III [extracellular space] -> H+ [cytosol] + Salmochelin-S4-Fe-III [periplasm] | several | - | - | -
Toluene  outer membrane porin transport | Toluene [extracellular space] <-> Toluene [periplasm] | several | - | WP_067016885.1 or WP_067017538.1 | -
Tetradecanoate transport via facilitated irreversible diffusion (extracellular to periplasm) | Tetradecanoate (n-C14:0) [extracellular space] -> Tetradecanoate (n-C14:0) [periplasm] | several | - | WP_067017143.1 | -
Tetradecenoate transport via facilitated irreversible diffusion (extracellular to periplasm) | Tetradecenoate (n-C14:1) [extracellular space] -> Tetradecenoate (n-C14:1) [periplasm] | several | - | WP_067017143.1 | -
Tetracycline transport via TolC system | H+ [periplasm] + Tetracycline [periplasm] -> H+ [cytosol] + Tetracycline [extracellular space] | several | - | (WP_067011488.1 and WP_067013323.1 and WP_067013325.1) or (WP_067013323.1 and WP_067013325.1 and WP_067016152.1) | -
Uridine transport via diffusion (extracellular to periplasm) | Uridine [extracellular space] <-> Uridine [periplasm] | several | - | WP_067014667.1 | -
Novobiocin transport via diffusion (extracellular to periplasm) | Novobiocin [extracellular space] <-> Novobiocin [periplasm] | several | - | none (spontaneous) | -
Novobiocin transport via TolC system | H+ [periplasm] + Novobiocin [periplasm] -> H+ [cytosol] + Novobiocin [extracellular space] | several | - | (WP_067011488.1 and WP_067013323.1 and WP_067013325.1) or (WP_067013323.1 and WP_067013325.1 and WP_067016152.1) | -
Rifampin transport via diffusion (extracellular to periplasm) | Rifampin [extracellular space] <-> Rifampin [periplasm] | several | - | none (spontaneous) | -
Rifampin transport via TolC system | H+ [periplasm] + Rifampin [periplasm] -> H+ [cytosol] + Rifampin [extracellular space] | several | - | (WP_067011488.1 and WP_067013323.1 and WP_067013325.1) or (WP_067013323.1 and WP_067013325.1 and WP_067016152.1) | -

Genes: WP_067016885.1, WP_067017538.1, WP_067014667.1, WP_067011488.1, WP_067013323.1, WP_067013325.1, WP_067016152.1, WP_067017143.1, WP_067011700.1, WP_067013154.1

Subsystem: Transport, Outer Membrane